Kalax.0335s0046 targets (part 1 of 2)
Kalanchoe marnieriana, PlantRegMap

Method: promoter scan with the factor's binding motif, no further support

Genes with the motif in their promoter (3182):
Kalax.0001s0060, Kalax.0001s0074, Kalax.0001s0088, Kalax.0001s0096, Kalax.0001s0097, Kalax.0001s0135, Kalax.0001s0144, Kalax.0001s0153, Kalax.0001s0175, Kalax.0001s0178, Kalax.0001s0208, Kalax.0001s0210, Kalax.0001s0238, Kalax.0001s0245, Kalax.0001s0255, Kalax.0001s0258, Kalax.0002s0006, Kalax.0002s0030, Kalax.0002s0036, Kalax.0002s0070, Kalax.0002s0073, Kalax.0002s0113, Kalax.0002s0126, Kalax.0002s0153, Kalax.0002s0154,
Kalax.0002s0155, Kalax.0002s0217, Kalax.0002s0233, Kalax.0002s0252, Kalax.0002s0272, Kalax.0002s0279, Kalax.0002s0300, Kalax.0002s0320, Kalax.0002s0324, Kalax.0003s0008, Kalax.0003s0045, Kalax.0003s0100, Kalax.0003s0105, Kalax.0003s0110, Kalax.0003s0128, Kalax.0003s0141, Kalax.0003s0150, Kalax.0003s0199, Kalax.0003s0201, Kalax.0003s0208, Kalax.0003s0212, Kalax.0003s0217, Kalax.0003s0267, Kalax.0003s0271, Kalax.0003s0297,
Kalax.0004s0008, Kalax.0004s0009, Kalax.0004s0071, Kalax.0004s0077, Kalax.0004s0082, Kalax.0004s0085, Kalax.0004s0105, Kalax.0004s0123, Kalax.0004s0124, Kalax.0004s0157, Kalax.0004s0158, Kalax.0004s0169, Kalax.0004s0199, Kalax.0004s0205, Kalax.0004s0207, Kalax.0004s0208, Kalax.0004s0243, Kalax.0004s0254, Kalax.0004s0255, Kalax.0004s0270, Kalax.0004s0271, Kalax.0004s0277, Kalax.0004s0285, Kalax.0004s0318, Kalax.0004s0321,
Kalax.0005s0008, Kalax.0005s0055, Kalax.0005s0081, Kalax.0005s0086, Kalax.0005s0098, Kalax.0005s0099, Kalax.0005s0100, Kalax.0005s0104, Kalax.0005s0123, Kalax.0005s0124, Kalax.0005s0135, Kalax.0005s0149, Kalax.0005s0166, Kalax.0005s0214, Kalax.0005s0216, Kalax.0005s0223, Kalax.0005s0228, Kalax.0005s0237, Kalax.0006s0002, Kalax.0006s0013, Kalax.0006s0019, Kalax.0006s0021, Kalax.0006s0043, Kalax.0006s0049, Kalax.0006s0050,
Kalax.0006s0063, Kalax.0006s0067, Kalax.0006s0079, Kalax.0006s0082, Kalax.0006s0089, Kalax.0006s0093, Kalax.0006s0104, Kalax.0006s0117, Kalax.0006s0210, Kalax.0006s0226, Kalax.0006s0244, Kalax.0006s0249, Kalax.0007s0002, Kalax.0007s0020, Kalax.0007s0035, Kalax.0007s0050, Kalax.0007s0055, Kalax.0007s0066, Kalax.0007s0073, Kalax.0007s0098, Kalax.0007s0108, Kalax.0007s0116, Kalax.0007s0138, Kalax.0007s0143, Kalax.0007s0153,
Kalax.0007s0164, Kalax.0007s0200, Kalax.0007s0207, Kalax.0007s0213, Kalax.0007s0224, Kalax.0008s0002, Kalax.0008s0016, Kalax.0008s0053, Kalax.0008s0085, Kalax.0008s0086, Kalax.0008s0098, Kalax.0008s0102, Kalax.0008s0105, Kalax.0008s0144, Kalax.0008s0145, Kalax.0008s0169, Kalax.0008s0190, Kalax.0008s0195, Kalax.0008s0228, Kalax.0009s0039, Kalax.0009s0066, Kalax.0009s0115, Kalax.0009s0128, Kalax.0009s0136, Kalax.0009s0140,
Kalax.0009s0168, Kalax.0009s0184, Kalax.0009s0191, Kalax.0009s0194, Kalax.0009s0197, Kalax.0009s0213, Kalax.0009s0218, Kalax.0009s0220, Kalax.0009s0226, Kalax.0009s0233, Kalax.0009s0235, Kalax.0009s0237, Kalax.0009s0254, Kalax.0009s0284, Kalax.0010s0036, Kalax.0010s0089, Kalax.0010s0127, Kalax.0010s0129, Kalax.0010s0155, Kalax.0010s0162, Kalax.0010s0179, Kalax.0010s0197, Kalax.0010s0208, Kalax.0010s0267, Kalax.0010s0274,
Kalax.0010s0284, Kalax.0011s0002, Kalax.0011s0007, Kalax.0011s0017, Kalax.0011s0043, Kalax.0011s0044, Kalax.0011s0068, Kalax.0011s0073, Kalax.0011s0129, Kalax.0011s0145, Kalax.0011s0161, Kalax.0011s0170, Kalax.0011s0177, Kalax.0011s0203, Kalax.0011s0204, Kalax.0011s0216, Kalax.0012s0013, Kalax.0012s0083, Kalax.0012s0089, Kalax.0012s0091, Kalax.0012s0092, Kalax.0012s0129, Kalax.0012s0141, Kalax.0012s0171, Kalax.0012s0176,
Kalax.0012s0191, Kalax.0012s0192, Kalax.0012s0216, Kalax.0012s0242, Kalax.0012s0243, Kalax.0013s0004, Kalax.0013s0032, Kalax.0013s0077, Kalax.0013s0105, Kalax.0013s0117, Kalax.0013s0134, Kalax.0013s0142, Kalax.0013s0176, Kalax.0013s0177, Kalax.0013s0179, Kalax.0013s0193, Kalax.0013s0200, Kalax.0013s0201, Kalax.0013s0212, Kalax.0013s0221, Kalax.0013s0225, Kalax.0013s0227, Kalax.0013s0236, Kalax.0013s0237, Kalax.0013s0240,
Kalax.0013s0244, Kalax.0013s0248, Kalax.0013s0258, Kalax.0013s0267, Kalax.0014s0058, Kalax.0014s0059, Kalax.0014s0070, Kalax.0014s0078, Kalax.0014s0103, Kalax.0014s0107, Kalax.0014s0133, Kalax.0014s0144, Kalax.0014s0148, Kalax.0014s0150, Kalax.0014s0154, Kalax.0015s0043, Kalax.0015s0059, Kalax.0015s0090, Kalax.0015s0138, Kalax.0015s0140, Kalax.0015s0150, Kalax.0015s0159, Kalax.0015s0174, Kalax.0015s0179, Kalax.0015s0185,
Kalax.0015s0189, Kalax.0015s0193, Kalax.0015s0211, Kalax.0016s0065, Kalax.0016s0071, Kalax.0016s0087, Kalax.0016s0107, Kalax.0016s0128, Kalax.0016s0131, Kalax.0016s0146, Kalax.0016s0157, Kalax.0016s0165, Kalax.0016s0225, Kalax.0016s0246, Kalax.0016s0250, Kalax.0017s0012, Kalax.0017s0048, Kalax.0017s0074, Kalax.0017s0089, Kalax.0017s0093, Kalax.0017s0146, Kalax.0017s0164, Kalax.0017s0167, Kalax.0017s0169, Kalax.0017s0189,
Kalax.0017s0196, Kalax.0018s0034, Kalax.0018s0039, Kalax.0018s0040, Kalax.0018s0048, Kalax.0018s0075, Kalax.0018s0079, Kalax.0018s0103, Kalax.0018s0112, Kalax.0018s0115, Kalax.0018s0126, Kalax.0018s0135, Kalax.0018s0147, Kalax.0018s0148, Kalax.0018s0157, Kalax.0018s0160, Kalax.0018s0162, Kalax.0018s0179, Kalax.0018s0180, Kalax.0019s0006, Kalax.0019s0056, Kalax.0019s0063, Kalax.0019s0089, Kalax.0019s0098, Kalax.0019s0101,
Kalax.0019s0105, Kalax.0019s0113, Kalax.0019s0127, Kalax.0019s0132, Kalax.0019s0137, Kalax.0020s0005, Kalax.0020s0021, Kalax.0020s0028, Kalax.0020s0033, Kalax.0020s0037, Kalax.0020s0043, Kalax.0020s0044, Kalax.0020s0089, Kalax.0020s0095, Kalax.0020s0111, Kalax.0020s0137, Kalax.0020s0148, Kalax.0020s0165, Kalax.0020s0195, Kalax.0020s0200, Kalax.0020s0211, Kalax.0021s0010, Kalax.0021s0012, Kalax.0021s0028, Kalax.0021s0054,
Kalax.0021s0095, Kalax.0021s0099, Kalax.0021s0106, Kalax.0021s0126, Kalax.0022s0013, Kalax.0022s0034, Kalax.0022s0039, Kalax.0022s0056, Kalax.0022s0083, Kalax.0022s0088, Kalax.0022s0120, Kalax.0022s0139, Kalax.0022s0145, Kalax.0022s0148, Kalax.0023s0003, Kalax.0023s0011, Kalax.0023s0017, Kalax.0023s0039, Kalax.0023s0041, Kalax.0023s0043, Kalax.0023s0047, Kalax.0023s0067, Kalax.0023s0081, Kalax.0023s0082, Kalax.0023s0089,
Kalax.0023s0106, Kalax.0023s0116, Kalax.0023s0124, Kalax.0023s0141, Kalax.0023s0148, Kalax.0023s0153, Kalax.0023s0164, Kalax.0024s0005, Kalax.0024s0024, Kalax.0024s0031, Kalax.0024s0053, Kalax.0024s0064, Kalax.0024s0069, Kalax.0024s0129, Kalax.0024s0167, Kalax.0025s0002, Kalax.0025s0010, Kalax.0025s0019, Kalax.0025s0051, Kalax.0025s0053, Kalax.0025s0069, Kalax.0025s0071, Kalax.0025s0072, Kalax.0025s0076, Kalax.0025s0106,
Kalax.0025s0130, Kalax.0025s0133, Kalax.0025s0141, Kalax.0025s0142, Kalax.0026s0013, Kalax.0026s0025, Kalax.0026s0027, Kalax.0026s0031, Kalax.0026s0091, Kalax.0026s0100, Kalax.0026s0110, Kalax.0026s0114, Kalax.0026s0119, Kalax.0026s0121, Kalax.0026s0124, Kalax.0026s0148, Kalax.0026s0153, Kalax.0026s0176, Kalax.0027s0008, Kalax.0027s0009, Kalax.0027s0014, Kalax.0027s0016, Kalax.0027s0053, Kalax.0027s0061, Kalax.0027s0065,
Kalax.0027s0107, Kalax.0027s0111, Kalax.0027s0141, Kalax.0027s0142, Kalax.0027s0144, Kalax.0028s0007, Kalax.0028s0010, Kalax.0028s0018, Kalax.0028s0027, Kalax.0028s0028, Kalax.0028s0037, Kalax.0028s0057, Kalax.0028s0060, Kalax.0028s0070, Kalax.0028s0084, Kalax.0028s0106, Kalax.0028s0107, Kalax.0028s0115, Kalax.0028s0116, Kalax.0028s0117, Kalax.0028s0124, Kalax.0028s0167, Kalax.0029s0012, Kalax.0029s0052, Kalax.0029s0074,
Kalax.0029s0091, Kalax.0029s0096, Kalax.0029s0125, Kalax.0029s0130, Kalax.0029s0145, Kalax.0029s0149, Kalax.0030s0003, Kalax.0030s0008, Kalax.0030s0059, Kalax.0030s0070, Kalax.0030s0089, Kalax.0030s0113, Kalax.0030s0139, Kalax.0030s0149, Kalax.0031s0010, Kalax.0031s0012, Kalax.0031s0015, Kalax.0031s0025, Kalax.0031s0044, Kalax.0031s0059, Kalax.0031s0060, Kalax.0031s0079, Kalax.0031s0081, Kalax.0031s0129, Kalax.0032s0007,
Kalax.0032s0010, Kalax.0032s0011, Kalax.0032s0022, Kalax.0032s0047, Kalax.0032s0051, Kalax.0032s0065, Kalax.0032s0075, Kalax.0032s0078, Kalax.0032s0083, Kalax.0032s0094, Kalax.0032s0100, Kalax.0032s0131, Kalax.0032s0163, Kalax.0033s0010, Kalax.0033s0031, Kalax.0033s0038, Kalax.0033s0039, Kalax.0033s0053, Kalax.0033s0059, Kalax.0033s0063, Kalax.0033s0073, Kalax.0033s0079, Kalax.0033s0098, Kalax.0033s0135, Kalax.0033s0156,
Kalax.0033s0160, Kalax.0034s0005, Kalax.0034s0010, Kalax.0034s0014, Kalax.0034s0019, Kalax.0034s0022, Kalax.0034s0024, Kalax.0034s0026, Kalax.0034s0047, Kalax.0034s0063, Kalax.0034s0070, Kalax.0034s0079, Kalax.0034s0094, Kalax.0034s0097, Kalax.0034s0102, Kalax.0034s0104, Kalax.0034s0106, Kalax.0034s0128, Kalax.0034s0132, Kalax.0034s0138, Kalax.0034s0140, Kalax.0034s0141, Kalax.0034s0186, Kalax.0035s0024, Kalax.0035s0028,
Kalax.0035s0061, Kalax.0035s0070, Kalax.0035s0074, Kalax.0035s0078, Kalax.0035s0085, Kalax.0035s0092, Kalax.0035s0100, Kalax.0035s0110, Kalax.0035s0114, Kalax.0035s0130, Kalax.0036s0002, Kalax.0036s0043, Kalax.0036s0044, Kalax.0036s0076, Kalax.0036s0089, Kalax.0036s0092, Kalax.0036s0100, Kalax.0036s0122, Kalax.0036s0142, Kalax.0037s0003, Kalax.0037s0020, Kalax.0037s0027, Kalax.0037s0041, Kalax.0037s0051, Kalax.0037s0103,
Kalax.0037s0107, Kalax.0037s0116, Kalax.0037s0125, Kalax.0037s0130, Kalax.0038s0020, Kalax.0038s0036, Kalax.0038s0037, Kalax.0038s0049, Kalax.0038s0056, Kalax.0038s0058, Kalax.0038s0061, Kalax.0038s0065, Kalax.0038s0082, Kalax.0038s0101, Kalax.0038s0123, Kalax.0038s0143, Kalax.0038s0186, Kalax.0039s0022, Kalax.0039s0035, Kalax.0039s0047, Kalax.0039s0068, Kalax.0039s0076, Kalax.0039s0110, Kalax.0039s0118, Kalax.0039s0165,
Kalax.0039s0166, Kalax.0040s0017, Kalax.0040s0023, Kalax.0040s0027, Kalax.0040s0042, Kalax.0040s0043, Kalax.0040s0046, Kalax.0040s0060, Kalax.0040s0061, Kalax.0040s0066, Kalax.0040s0071, Kalax.0040s0089, Kalax.0040s0093, Kalax.0040s0108, Kalax.0040s0110, Kalax.0040s0114, Kalax.0040s0118, Kalax.0040s0124, Kalax.0041s0015, Kalax.0041s0033, Kalax.0041s0044, Kalax.0041s0058, Kalax.0041s0066, Kalax.0041s0070, Kalax.0041s0093,
Kalax.0041s0098, Kalax.0042s0030, Kalax.0042s0049, Kalax.0042s0081, Kalax.0042s0100, Kalax.0042s0120, Kalax.0042s0124, Kalax.0042s0132, Kalax.0042s0152, Kalax.0042s0157, Kalax.0043s0013, Kalax.0043s0019, Kalax.0043s0024, Kalax.0043s0030, Kalax.0043s0031, Kalax.0043s0040, Kalax.0043s0056, Kalax.0043s0063, Kalax.0043s0064, Kalax.0044s0013, Kalax.0044s0040, Kalax.0044s0043, Kalax.0044s0046, Kalax.0044s0049, Kalax.0044s0075,
Kalax.0044s0078, Kalax.0044s0091, Kalax.0044s0105, Kalax.0044s0107, Kalax.0044s0116, Kalax.0044s0125, Kalax.0044s0128, Kalax.0044s0141, Kalax.0044s0150, Kalax.0045s0002, Kalax.0045s0008, Kalax.0045s0019, Kalax.0045s0036, Kalax.0045s0064, Kalax.0045s0082, Kalax.0045s0111, Kalax.0045s0151, Kalax.0046s0008, Kalax.0046s0025, Kalax.0046s0027, Kalax.0046s0035, Kalax.0046s0042, Kalax.0046s0049, Kalax.0046s0068, Kalax.0046s0085,
Kalax.0046s0096, Kalax.0046s0109, Kalax.0046s0110, Kalax.0047s0050, Kalax.0047s0055, Kalax.0047s0058, Kalax.0047s0064, Kalax.0047s0077, Kalax.0047s0093, Kalax.0047s0103, Kalax.0047s0109, Kalax.0047s0116, Kalax.0047s0118, Kalax.0047s0121, Kalax.0048s0020, Kalax.0048s0023, Kalax.0048s0043, Kalax.0048s0048, Kalax.0048s0109, Kalax.0048s0115, Kalax.0048s0124, Kalax.0048s0126, Kalax.0049s0012, Kalax.0049s0023, Kalax.0049s0024,
Kalax.0049s0037, Kalax.0049s0038, Kalax.0049s0055, Kalax.0049s0058, Kalax.0049s0063, Kalax.0049s0096, Kalax.0049s0104, Kalax.0049s0132, Kalax.0050s0035, Kalax.0050s0044, Kalax.0050s0095, Kalax.0051s0013, Kalax.0051s0017, Kalax.0051s0038, Kalax.0051s0057, Kalax.0051s0083, Kalax.0051s0092, Kalax.0051s0113, Kalax.0052s0012, Kalax.0052s0030, Kalax.0052s0068, Kalax.0052s0129, Kalax.0053s0034, Kalax.0053s0040, Kalax.0053s0046,
Kalax.0053s0054, Kalax.0053s0064, Kalax.0053s0091, Kalax.0053s0119, Kalax.0053s0138, Kalax.0054s0021, Kalax.0054s0032, Kalax.0054s0045, Kalax.0054s0047, Kalax.0054s0067, Kalax.0054s0081, Kalax.0054s0086, Kalax.0054s0089, Kalax.0054s0092, Kalax.0054s0112, Kalax.0054s0114, Kalax.0054s0119, Kalax.0054s0129, Kalax.0054s0134, Kalax.0055s0017, Kalax.0055s0033, Kalax.0055s0036, Kalax.0055s0051, Kalax.0055s0067, Kalax.0055s0086,
Kalax.0055s0100, Kalax.0055s0104, Kalax.0055s0119, Kalax.0055s0133, Kalax.0056s0042, Kalax.0056s0058, Kalax.0056s0077, Kalax.0056s0089, Kalax.0056s0113, Kalax.0057s0009, Kalax.0057s0022, Kalax.0057s0047, Kalax.0057s0155, Kalax.0058s0020, Kalax.0058s0059, Kalax.0058s0062, Kalax.0058s0068, Kalax.0058s0070, Kalax.0058s0082, Kalax.0058s0086, Kalax.0058s0123, Kalax.0059s0001, Kalax.0059s0022, Kalax.0059s0024, Kalax.0059s0046,
Kalax.0059s0053, Kalax.0059s0059, Kalax.0059s0086, Kalax.0060s0007, Kalax.0060s0032, Kalax.0060s0040, Kalax.0060s0086, Kalax.0060s0088, Kalax.0060s0114, Kalax.0061s0026, Kalax.0061s0054, Kalax.0061s0090, Kalax.0061s0135, Kalax.0061s0139, Kalax.0062s0009, Kalax.0062s0015, Kalax.0062s0017, Kalax.0062s0019, Kalax.0062s0020, Kalax.0062s0026, Kalax.0062s0033, Kalax.0062s0038, Kalax.0062s0069, Kalax.0062s0076, Kalax.0062s0093,
Kalax.0063s0002, Kalax.0063s0012, Kalax.0063s0037, Kalax.0063s0082, Kalax.0063s0085, Kalax.0063s0092, Kalax.0063s0113, Kalax.0063s0134, Kalax.0064s0002, Kalax.0064s0010, Kalax.0064s0024, Kalax.0064s0040, Kalax.0064s0048, Kalax.0064s0052, Kalax.0064s0064, Kalax.0064s0067, Kalax.0064s0089, Kalax.0064s0090, Kalax.0065s0002, Kalax.0065s0031, Kalax.0065s0039, Kalax.0065s0055, Kalax.0065s0061, Kalax.0066s0024, Kalax.0066s0040,
Kalax.0066s0049, Kalax.0066s0065, Kalax.0066s0066, Kalax.0066s0068, Kalax.0066s0078, Kalax.0066s0083, Kalax.0066s0096, Kalax.0066s0098, Kalax.0067s0020, Kalax.0067s0024, Kalax.0067s0034, Kalax.0067s0037, Kalax.0067s0058, Kalax.0067s0067, Kalax.0067s0080, Kalax.0067s0081, Kalax.0067s0087, Kalax.0067s0131, Kalax.0068s0004, Kalax.0068s0012, Kalax.0068s0014, Kalax.0068s0049, Kalax.0068s0064, Kalax.0068s0071, Kalax.0068s0080,
Kalax.0068s0088, Kalax.0068s0093, Kalax.0068s0109, Kalax.0068s0110, Kalax.0069s0016, Kalax.0069s0025, Kalax.0069s0032, Kalax.0069s0046, Kalax.0069s0048, Kalax.0069s0057, Kalax.0069s0060, Kalax.0070s0013, Kalax.0070s0015, Kalax.0070s0018, Kalax.0070s0033, Kalax.0070s0064, Kalax.0070s0072, Kalax.0070s0073, Kalax.0070s0078, Kalax.0071s0058, Kalax.0072s0015, Kalax.0072s0021, Kalax.0072s0025, Kalax.0072s0048, Kalax.0072s0056,
Kalax.0072s0059, Kalax.0072s0060, Kalax.0072s0076, Kalax.0072s0090, Kalax.0073s0009, Kalax.0073s0017, Kalax.0073s0032, Kalax.0073s0035, Kalax.0073s0038, Kalax.0073s0066, Kalax.0073s0087, Kalax.0073s0097, Kalax.0074s0024, Kalax.0074s0040, Kalax.0075s0001, Kalax.0075s0019, Kalax.0075s0032, Kalax.0075s0044, Kalax.0075s0052, Kalax.0075s0078, Kalax.0076s0003, Kalax.0076s0020, Kalax.0076s0037, Kalax.0076s0057, Kalax.0076s0066,
Kalax.0076s0068, Kalax.0077s0002, Kalax.0077s0007, Kalax.0077s0025, Kalax.0077s0032, Kalax.0077s0034, Kalax.0077s0044, Kalax.0077s0053, Kalax.0077s0069, Kalax.0077s0076, Kalax.0078s0006, Kalax.0078s0009, Kalax.0078s0018, Kalax.0078s0023, Kalax.0078s0029, Kalax.0078s0053, Kalax.0078s0074, Kalax.0078s0080, Kalax.0079s0024, Kalax.0079s0058, Kalax.0079s0073, Kalax.0080s0011, Kalax.0080s0012, Kalax.0080s0018, Kalax.0080s0038,
Kalax.0080s0043, Kalax.0080s0050, Kalax.0080s0060, Kalax.0080s0063, Kalax.0080s0071, Kalax.0081s0059, Kalax.0081s0066, Kalax.0081s0068, Kalax.0081s0070, Kalax.0081s0071, Kalax.0081s0095, Kalax.0082s0001, Kalax.0082s0020, Kalax.0082s0035, Kalax.0082s0079, Kalax.0082s0086, Kalax.0082s0089, Kalax.0082s0104, Kalax.0083s0010, Kalax.0083s0011, Kalax.0083s0022, Kalax.0083s0052, Kalax.0084s0013, Kalax.0084s0014, Kalax.0084s0035,
Kalax.0084s0041, Kalax.0084s0056, Kalax.0084s0076, Kalax.0084s0106, Kalax.0085s0025, Kalax.0085s0040, Kalax.0085s0074, Kalax.0085s0094, Kalax.0085s0102, Kalax.0086s0002, Kalax.0086s0021, Kalax.0086s0028, Kalax.0086s0066, Kalax.0086s0078, Kalax.0086s0079, Kalax.0086s0080, Kalax.0086s0081, Kalax.0086s0094, Kalax.0087s0006, Kalax.0087s0008, Kalax.0087s0012, Kalax.0087s0039, Kalax.0087s0044, Kalax.0087s0068, Kalax.0087s0076,
Kalax.0088s0004, Kalax.0088s0019, Kalax.0088s0031, Kalax.0088s0055, Kalax.0088s0064, Kalax.0089s0002, Kalax.0089s0011, Kalax.0089s0028, Kalax.0089s0036, Kalax.0089s0038, Kalax.0089s0101, Kalax.0090s0004, Kalax.0090s0011, Kalax.0090s0021, Kalax.0090s0024, Kalax.0090s0040, Kalax.0090s0043, Kalax.0091s0009, Kalax.0091s0011, Kalax.0091s0066, Kalax.0091s0075, Kalax.0091s0080, Kalax.0091s0083, Kalax.0091s0101, Kalax.0091s0108,
Kalax.0091s0111, Kalax.0092s0007, Kalax.0092s0009, Kalax.0092s0012, Kalax.0092s0041, Kalax.0092s0046, Kalax.0092s0092, Kalax.0092s0104, Kalax.0093s0008, Kalax.0093s0010, Kalax.0093s0020, Kalax.0093s0037, Kalax.0093s0043, Kalax.0093s0046, Kalax.0093s0049, Kalax.0093s0050, Kalax.0093s0071, Kalax.0093s0079, Kalax.0093s0080, Kalax.0093s0084, Kalax.0093s0088, Kalax.0094s0009, Kalax.0094s0017, Kalax.0094s0038, Kalax.0094s0042,
Kalax.0094s0057, Kalax.0095s0022, Kalax.0095s0080, Kalax.0095s0084, Kalax.0096s0029, Kalax.0096s0099, Kalax.0097s0014, Kalax.0097s0017, Kalax.0097s0051, Kalax.0097s0065, Kalax.0097s0089, Kalax.0098s0029, Kalax.0098s0032, Kalax.0098s0043, Kalax.0098s0050, Kalax.0098s0054, Kalax.0099s0002, Kalax.0099s0008, Kalax.0099s0011, Kalax.0099s0013, Kalax.0099s0031, Kalax.0099s0043, Kalax.0099s0051, Kalax.0099s0065, Kalax.0099s0077,
Kalax.0100s0035, Kalax.0100s0040, Kalax.0100s0043, Kalax.0100s0045, Kalax.0100s0051, Kalax.0100s0056, Kalax.0100s0070, Kalax.0100s0073, Kalax.0100s0082, Kalax.0101s0005, Kalax.0101s0016, Kalax.0101s0035, Kalax.0101s0063, Kalax.0102s0004, Kalax.0102s0054, Kalax.0102s0056, Kalax.0102s0060, Kalax.0102s0095, Kalax.0102s0100, Kalax.0103s0022, Kalax.0103s0027, Kalax.0103s0029, Kalax.0103s0054, Kalax.0103s0064, Kalax.0103s0070,
Kalax.0103s0095, Kalax.0103s0100, Kalax.0104s0001, Kalax.0104s0005, Kalax.0104s0006, Kalax.0104s0045, Kalax.0104s0058, Kalax.0104s0080, Kalax.0104s0085, Kalax.0104s0092, Kalax.0105s0038, Kalax.0105s0051, Kalax.0105s0061, Kalax.0105s0071, Kalax.0105s0078, Kalax.0105s0084, Kalax.0105s0088, Kalax.0106s0045, Kalax.0106s0056, Kalax.0106s0072, Kalax.0106s0074, Kalax.0106s0077, Kalax.0107s0019, Kalax.0107s0053, Kalax.0107s0077,
Kalax.0107s0079, Kalax.0107s0088, Kalax.0108s0034, Kalax.0108s0063, Kalax.0108s0070, Kalax.0109s0008, Kalax.0109s0039, Kalax.0109s0041, Kalax.0109s0062, Kalax.0109s0064, Kalax.0109s0090, Kalax.0109s0105, Kalax.0110s0007, Kalax.0110s0016, Kalax.0110s0018, Kalax.0110s0019, Kalax.0110s0034, Kalax.0110s0061, Kalax.0110s0062, Kalax.0110s0066, Kalax.0111s0003, Kalax.0111s0020, Kalax.0111s0043, Kalax.0111s0060, Kalax.0112s0018,
Kalax.0112s0024, Kalax.0112s0026, Kalax.0112s0047, Kalax.0113s0023, Kalax.0113s0030, Kalax.0113s0033, Kalax.0113s0056, Kalax.0114s0035, Kalax.0114s0044, Kalax.0114s0047, Kalax.0114s0048, Kalax.0114s0085, Kalax.0114s0089, Kalax.0114s0111, Kalax.0115s0006, Kalax.0115s0014, Kalax.0115s0019, Kalax.0115s0046, Kalax.0115s0068, Kalax.0115s0074, Kalax.0116s0002, Kalax.0116s0021, Kalax.0116s0022, Kalax.0116s0024, Kalax.0116s0042,
Kalax.0116s0048, Kalax.0117s0026, Kalax.0117s0036, Kalax.0117s0077, Kalax.0117s0102, Kalax.0118s0062, Kalax.0118s0081, Kalax.0118s0083, Kalax.0118s0085, Kalax.0118s0088, Kalax.0119s0016, Kalax.0119s0025, Kalax.0119s0028, Kalax.0119s0040, Kalax.0119s0044, Kalax.0119s0063, Kalax.0119s0071, Kalax.0120s0053, Kalax.0120s0072, Kalax.0121s0032, Kalax.0121s0059, Kalax.0121s0064, Kalax.0122s0034, Kalax.0122s0037, Kalax.0123s0008,
Kalax.0123s0033, Kalax.0124s0005, Kalax.0124s0018, Kalax.0124s0024, Kalax.0124s0045, Kalax.0124s0047, Kalax.0124s0060, Kalax.0124s0064, Kalax.0125s0001, Kalax.0125s0002, Kalax.0125s0011, Kalax.0125s0049, Kalax.0125s0061, Kalax.0126s0013, Kalax.0126s0031, Kalax.0126s0041, Kalax.0126s0043, Kalax.0126s0055, Kalax.0126s0070, Kalax.0126s0075, Kalax.0126s0080, Kalax.0127s0034, Kalax.0127s0041, Kalax.0127s0057, Kalax.0127s0063,
Kalax.0127s0078, Kalax.0128s0004, Kalax.0128s0005, Kalax.0128s0008, Kalax.0128s0014, Kalax.0128s0024, Kalax.0128s0028, Kalax.0128s0029, Kalax.0128s0042, Kalax.0128s0046, Kalax.0128s0059, Kalax.0128s0076, Kalax.0128s0080, Kalax.0129s0006, Kalax.0129s0010, Kalax.0129s0031, Kalax.0129s0038, Kalax.0129s0040, Kalax.0129s0050, Kalax.0129s0066, Kalax.0130s0013, Kalax.0130s0055, Kalax.0131s0012, Kalax.0131s0013, Kalax.0131s0023,
Kalax.0131s0041, Kalax.0131s0056, Kalax.0131s0065, Kalax.0131s0074, Kalax.0131s0079, Kalax.0132s0003, Kalax.0132s0009, Kalax.0132s0040, Kalax.0132s0041, Kalax.0132s0067, Kalax.0132s0088, Kalax.0133s0007, Kalax.0133s0024, Kalax.0133s0042, Kalax.0134s0049, Kalax.0134s0050, Kalax.0134s0058, Kalax.0135s0019, Kalax.0135s0023, Kalax.0135s0030, Kalax.0135s0037, Kalax.0135s0063, Kalax.0136s0007, Kalax.0136s0013, Kalax.0136s0019,
Kalax.0136s0025, Kalax.0136s0031, Kalax.0136s0054, Kalax.0136s0088, Kalax.0136s0101, Kalax.0136s0102, Kalax.0136s0133, Kalax.0137s0012, Kalax.0137s0030, Kalax.0137s0039, Kalax.0137s0041, Kalax.0137s0042, Kalax.0137s0048, Kalax.0137s0050, Kalax.0137s0084, Kalax.0138s0001, Kalax.0138s0034, Kalax.0138s0041, Kalax.0138s0048, Kalax.0138s0065, Kalax.0138s0070, Kalax.0139s0060, Kalax.0139s0079, Kalax.0140s0004, Kalax.0140s0017,
Kalax.0140s0045, Kalax.0140s0061, Kalax.0140s0066, Kalax.0140s0086, Kalax.0140s0089, Kalax.0141s0001, Kalax.0141s0058, Kalax.0141s0066, Kalax.0141s0068, Kalax.0142s0027, Kalax.0142s0047, Kalax.0142s0053, Kalax.0142s0060, Kalax.0142s0068, Kalax.0143s0010, Kalax.0143s0033, Kalax.0143s0049, Kalax.0143s0052, Kalax.0143s0061, Kalax.0145s0010, Kalax.0145s0015, Kalax.0145s0020, Kalax.0145s0036, Kalax.0145s0051, Kalax.0145s0055,
Kalax.0146s0077, Kalax.0146s0088, Kalax.0147s0017, Kalax.0147s0039, Kalax.0147s0045, Kalax.0147s0061, Kalax.0148s0043, Kalax.0148s0050, Kalax.0149s0010, Kalax.0149s0012, Kalax.0149s0013, Kalax.0149s0048, Kalax.0149s0052, Kalax.0149s0054, Kalax.0150s0008, Kalax.0150s0019, Kalax.0150s0020, Kalax.0150s0026, Kalax.0150s0055, Kalax.0151s0002, Kalax.0151s0006, Kalax.0152s0027, Kalax.0152s0050, Kalax.0152s0066, Kalax.0152s0086,
Kalax.0153s0008, Kalax.0153s0013, Kalax.0153s0014, Kalax.0153s0036, Kalax.0153s0059, Kalax.0154s0007, Kalax.0154s0017, Kalax.0154s0020, Kalax.0154s0027, Kalax.0154s0050, Kalax.0155s0014, Kalax.0155s0015, Kalax.0155s0017, Kalax.0155s0022, Kalax.0155s0039, Kalax.0155s0049, Kalax.0155s0062, Kalax.0156s0008, Kalax.0156s0044, Kalax.0156s0067, Kalax.0156s0072, Kalax.0157s0006, Kalax.0157s0008, Kalax.0157s0009, Kalax.0157s0018,
Kalax.0157s0045, Kalax.0158s0015, Kalax.0158s0020, Kalax.0158s0055, Kalax.0158s0062, Kalax.0158s0067, Kalax.0159s0031, Kalax.0159s0060, Kalax.0160s0011, Kalax.0160s0033, Kalax.0160s0056, Kalax.0161s0011, Kalax.0161s0023, Kalax.0161s0042, Kalax.0162s0024, Kalax.0162s0062, Kalax.0163s0007, Kalax.0163s0027, Kalax.0163s0029, Kalax.0163s0036, Kalax.0163s0043, Kalax.0163s0047, Kalax.0163s0049, Kalax.0164s0005, Kalax.0164s0018,
Kalax.0164s0038, Kalax.0164s0040, Kalax.0164s0042, Kalax.0164s0078, Kalax.0164s0093, Kalax.0164s0095, Kalax.0165s0004, Kalax.0165s0005, Kalax.0165s0012, Kalax.0165s0013, Kalax.0165s0018, Kalax.0165s0028, Kalax.0165s0043, Kalax.0165s0048, Kalax.0165s0055, Kalax.0165s0058, Kalax.0166s0015, Kalax.0166s0018, Kalax.0166s0034, Kalax.0166s0035, Kalax.0166s0047, Kalax.0166s0048, Kalax.0167s0001, Kalax.0167s0044, Kalax.0167s0056,
Kalax.0168s0045, Kalax.0168s0054, Kalax.0169s0008, Kalax.0169s0029, Kalax.0169s0038, Kalax.0169s0050, Kalax.0170s0002, Kalax.0170s0013, Kalax.0170s0024, Kalax.0170s0054, Kalax.0170s0069, Kalax.0171s0037, Kalax.0171s0045, Kalax.0171s0049, Kalax.0171s0053, Kalax.0172s0005, Kalax.0172s0025, Kalax.0172s0034, Kalax.0173s0012, Kalax.0173s0033, Kalax.0173s0035, Kalax.0173s0059, Kalax.0175s0021, Kalax.0175s0025, Kalax.0176s0001,
Kalax.0176s0002, Kalax.0176s0060, Kalax.0176s0062, Kalax.0176s0065, Kalax.0177s0029, Kalax.0177s0050, Kalax.0177s0069, Kalax.0177s0084, Kalax.0178s0002, Kalax.0178s0003, Kalax.0178s0051, Kalax.0178s0069, Kalax.0178s0077, Kalax.0179s0013, Kalax.0179s0018, Kalax.0179s0020, Kalax.0179s0032, Kalax.0179s0036, Kalax.0179s0041, Kalax.0179s0078, Kalax.0180s0007, Kalax.0180s0018, Kalax.0180s0033, Kalax.0181s0003, Kalax.0181s0004,
Kalax.0181s0012, Kalax.0181s0015, Kalax.0181s0021, Kalax.0181s0025, Kalax.0181s0029, Kalax.0181s0036, Kalax.0181s0041, Kalax.0181s0050, Kalax.0181s0053, Kalax.0181s0072, Kalax.0182s0003, Kalax.0182s0018, Kalax.0182s0024, Kalax.0182s0035, Kalax.0182s0039, Kalax.0182s0051, Kalax.0182s0053, Kalax.0183s0015, Kalax.0183s0022, Kalax.0183s0038, Kalax.0183s0043, Kalax.0183s0046, Kalax.0183s0052, Kalax.0184s0012, Kalax.0184s0023,
Kalax.0184s0028, Kalax.0184s0035, Kalax.0185s0009, Kalax.0185s0019, Kalax.0185s0037, Kalax.0185s0040, Kalax.0185s0046, Kalax.0185s0051, Kalax.0186s0023, Kalax.0186s0049, Kalax.0186s0057, Kalax.0186s0059, Kalax.0187s0005, Kalax.0187s0024, Kalax.0187s0040, Kalax.0187s0061, Kalax.0187s0068, Kalax.0188s0005, Kalax.0188s0019, Kalax.0188s0028, Kalax.0188s0032, Kalax.0188s0045, Kalax.0188s0052, Kalax.0189s0007, Kalax.0189s0030,
Kalax.0189s0053, Kalax.0189s0054, Kalax.0189s0055, Kalax.0189s0070, Kalax.0190s0018, Kalax.0190s0031, Kalax.0191s0001, Kalax.0191s0051, Kalax.0192s0027, Kalax.0192s0031, Kalax.0192s0044, Kalax.0193s0001, Kalax.0193s0005, Kalax.0193s0006, Kalax.0193s0016, Kalax.0193s0018, Kalax.0193s0019, Kalax.0193s0037, Kalax.0193s0047, Kalax.0193s0052, Kalax.0193s0053, Kalax.0194s0003, Kalax.0195s0041, Kalax.0195s0079, Kalax.0195s0080,
Kalax.0196s0004, Kalax.0196s0026, Kalax.0196s0033, Kalax.0196s0058, Kalax.0196s0101, Kalax.0197s0011, Kalax.0197s0028, Kalax.0197s0043, Kalax.0197s0045, Kalax.0197s0048, Kalax.0198s0001, Kalax.0198s0018, Kalax.0199s0002, Kalax.0199s0004, Kalax.0199s0024, Kalax.0199s0051, Kalax.0200s0005, Kalax.0200s0033, Kalax.0201s0010, Kalax.0201s0049, Kalax.0201s0054, Kalax.0201s0055, Kalax.0202s0001, Kalax.0202s0002, Kalax.0202s0015,
Kalax.0202s0022, Kalax.0202s0033, Kalax.0202s0043, Kalax.0202s0045, Kalax.0202s0051, Kalax.0203s0018, Kalax.0203s0029, Kalax.0203s0052, Kalax.0204s0006, Kalax.0204s0047, Kalax.0204s0074, Kalax.0205s0036, Kalax.0205s0066, Kalax.0205s0088, Kalax.0206s0016, Kalax.0206s0024, Kalax.0206s0072, Kalax.0207s0024, Kalax.0207s0025, Kalax.0207s0036, Kalax.0208s0001, Kalax.0208s0004, Kalax.0209s0001, Kalax.0209s0038, Kalax.0209s0046,
Kalax.0209s0050, Kalax.0210s0004, Kalax.0210s0013, Kalax.0210s0026, Kalax.0211s0005, Kalax.0211s0026, Kalax.0211s0043, Kalax.0211s0054, Kalax.0212s0005, Kalax.0212s0017, Kalax.0212s0022, Kalax.0213s0013, Kalax.0213s0040, Kalax.0213s0042, Kalax.0213s0046, Kalax.0214s0006, Kalax.0215s0013, Kalax.0216s0045, Kalax.0217s0014, Kalax.0217s0051, Kalax.0217s0077, Kalax.0218s0025, Kalax.0218s0030, Kalax.0218s0065, Kalax.0218s0071,
Kalax.0219s0008, Kalax.0219s0027, Kalax.0220s0011, Kalax.0220s0025, Kalax.0220s0037, Kalax.0221s0004, Kalax.0221s0010, Kalax.0221s0011, Kalax.0221s0021, Kalax.0222s0007, Kalax.0222s0032, Kalax.0222s0035, Kalax.0222s0045, Kalax.0222s0053, Kalax.0223s0024, Kalax.0223s0042, Kalax.0223s0044, Kalax.0224s0007, Kalax.0224s0009, Kalax.0224s0013, Kalax.0224s0044, Kalax.0224s0056, Kalax.0225s0001, Kalax.0225s0002, Kalax.0225s0034,
Kalax.0225s0055, Kalax.0226s0026, Kalax.0226s0037, Kalax.0226s0047, Kalax.0227s0002, Kalax.0227s0011, Kalax.0227s0054, Kalax.0227s0056, Kalax.0228s0025, Kalax.0228s0033, Kalax.0229s0010, Kalax.0229s0031, Kalax.0229s0049, Kalax.0229s0052, Kalax.0229s0065, Kalax.0230s0012, Kalax.0230s0013, Kalax.0231s0015, Kalax.0231s0017, Kalax.0231s0035, Kalax.0231s0038, Kalax.0231s0054, Kalax.0231s0056, Kalax.0232s0032, Kalax.0232s0038
